S-adenosyl-L-methionine biosynthesis in Vibrio superstes NBRC 103154

Class: Amino-acid biosynthesis. Proteins placed by automatic annotation (unreviewed entries).

Sub-pathway: S-adenosyl-L-methionine from L-methionine
Step 1 of 1: methionine adenosyltransferase (EC 2.5.1.6). Genes: metK (VSU01S_32760, A0A511QUK7)
  L-methionine + ATP + H2O = S-adenosyl-L-methionine + phosphate + diphosphate [RHEA:21080]
